Organism: Nocardioides turkmenicus. Proteins placed by automatic annotation (unreviewed entries).

Sub-pathway: phenylpyruvate from prephenate
Step 1 of 1: prephenate dehydratase (EC 4.2.1.51). Genes: G5C66_06115 (A0A6M1QX31)
  prephenate + H(+) = 3-phenylpyruvate + CO2 + H2O [RHEA:21648]

Pathway: L-phenylalanine biosynthesis (amino-acid biosynthesis) in Nocardioides turkmenicus.
